Pathway: Lipoic acid metabolism - Coprothermobacter proteolyticus
KEGG pathway cpo00785
Organism: Coprothermobacter proteolyticus (Prokaryotes > Bacteria > Coprothermobacterota > Coprothermobacter)
Projected from a reference pathway through KEGG orthologs, so not all of it need apply to this organism.
Class: Metabolism > Metabolism of cofactors and vitamins

Glycine cleavage system (module M00621, complete in this genome)
1) Glycine + Lipoylprotein <=> [Protein]-S8-aminomethyldihydrolipoyllysine + CO2 (R03425, EC 1.4.4.2). Catalysed by glycine cleavage system P protein (glycine dehydrogenase) subunit 1: COPRO5265_1070; glycine cleavage system P protein (glycine dehydrogenase) subunit 2: COPRO5265_1069.
2) [Protein]-S8-aminomethyldihydrolipoyllysine + Tetrahydrofolate <=> Dihydrolipoylprotein + 5,10-Methylenetetrahydrofolate + Ammonia (R04125, EC 2.1.2.10). Catalysed by glycine cleavage system T protein (aminomethyltransferase): COPRO5265_1071.
3) Dihydrolipoylprotein <=> Lipoylprotein. Dihydrolipoylprotein + NAD+ <=> Lipoylprotein + NADH + H+ (R03815, EC 1.8.1.4). Catalysed by dihydrolipoyl dehydrogenase: COPRO5265_1188.
4) From the substrate of step 2: Glycine + Tetrahydrofolate => Ammonia + 5,10-Methylenetetrahydrofolate. Glycine + Tetrahydrofolate + NAD+ <=> 5,10-Methylenetetrahydrofolate + Ammonia + CO2 + NADH + H+ (R01221, EC 1.4.1.27). Catalysed by glycine cleavage system P protein (glycine dehydrogenase) subunit 1: COPRO5265_1070; glycine cleavage system P protein (glycine dehydrogenase) subunit 2: COPRO5265_1069; dihydrolipoyl dehydrogenase: COPRO5265_1188; glycine cleavage system T protein (aminomethyltransferase): COPRO5265_1071; glycine cleavage system H protein: COPRO5265_0831.

Lipoic acid biosynthesis, plants and bacteria, octanoyl-ACP => dihydrolipoyl-E2/H (module M00881, partly present)
1) Octanoyl-[acp] => [Lipoyl-carrier protein E2]-N6-octanoyl-L-lysine. Reaction R12427. No gene is listed for this step.
2) [Lipoyl-carrier protein E2]-N6-octanoyl-L-lysine => Enzyme N6-(dihydrolipoyl)lysine. [Lipoyl-carrier protein E2]-N6-octanoyl-L-lysine + [Fe-S] cluster scaffold protein carrying a [4Fe-4S]2+ cluster + 2 S-Adenosyl-L-methionine + 2 Reduced [2Fe-2S] ferredoxin + 8 H+ <=> Enzyme N6-(dihydrolipoyl)lysine + [Fe-S] cluster scaffold protein + 2 Hydrogen sulfide + 4 Fe2+ + 2 L-Methionine + 2 5'-Deoxyadenosine + 2 Oxidized [2Fe-2S] ferredoxin (R12423, EC 2.8.1.8). Catalysed by lipoyl synthase: COPRO5265_0641.
3) From the substrate of step 1: Octanoyl-[acp] => [Glycine cleavage system H]-N6-octanoyl-L-lysine. Octanoyl-[acp] + Glycine cleavage system H <=> [Glycine cleavage system H]-N6-octanoyl-L-lysine + Acyl-carrier protein (R12428, EC 2.3.1.181). Catalysed by lipoyl(octanoyl) transferase: COPRO5265_0382.
4) [Glycine cleavage system H]-N6-octanoyl-L-lysine => Dihydrolipoylprotein. [Glycine cleavage system H]-N6-octanoyl-L-lysine + [Fe-S] cluster scaffold protein carrying a [4Fe-4S]2+ cluster + 2 S-Adenosyl-L-methionine + 2 Reduced [2Fe-2S] ferredoxin + 8 H+ <=> Dihydrolipoylprotein + [Fe-S] cluster scaffold protein + 2 Hydrogen sulfide + 4 Fe2+ + 2 L-Methionine + 2 5'-Deoxyadenosine + 2 Oxidized [2Fe-2S] ferredoxin (R12424, EC 2.8.1.8). Catalysed by lipoyl synthase: COPRO5265_0641.

Further reactions
Enzyme N6-(dihydrolipoyl)lysine <=> Enzyme N6-(lipoyl)lysine. Enzyme N6-(dihydrolipoyl)lysine + NAD+ <=> Enzyme N6-(lipoyl)lysine + NADH + H+ (R07618, EC 1.8.1.4). Catalysed by dihydrolipoyl dehydrogenase: COPRO5265_1188.
(R)-Lipoate => Lipoyl-AMP. ATP + (R)-Lipoate <=> Diphosphate + Lipoyl-AMP (R07770, EC 6.3.1.20). Catalysed by lipoate---protein ligase: COPRO5265_0851.
Octanoic acid => [Lipoyl-carrier protein E2]-N6-octanoyl-L-lysine. ATP + Octanoic acid + Lipoyl-carrier protein E2 <=> [Lipoyl-carrier protein E2]-N6-octanoyl-L-lysine + AMP + Diphosphate (R12429, EC 6.3.1.20). Catalysed by lipoate---protein ligase: COPRO5265_0851.
(R)-Lipoate => Lipoylprotein. ATP + (R)-Lipoate + Glycine cleavage system H <=> Lipoylprotein + AMP + Diphosphate (R12433, EC 6.3.1.20). Catalysed by lipoate---protein ligase: COPRO5265_0851.
Dihydrolipoate => Dihydrolipoyl-AMP. ATP + Dihydrolipoate <=> Dihydrolipoyl-AMP + Diphosphate (R12434). Catalysed by lipoate---protein ligase: COPRO5265_0851.
(R)-Lipoate => Enzyme N6-(lipoyl)lysine. ATP + (R)-Lipoate + Lipoyl-carrier protein E2 <=> Enzyme N6-(lipoyl)lysine + AMP + Diphosphate (R12449, EC 6.3.1.20). Catalysed by lipoate---protein ligase: COPRO5265_0851.

Modules complete in this genome
Glycine cleavage system (M00621)
Pyruvate oxidation, pyruvate => acetyl-CoA (M00307)
